DNA replication - Oxalobacter aliiformigenes
KEGG pathway oal03030
Organism: Oxalobacter aliiformigenes (Prokaryotes > Bacteria > Betaproteobacteria > Oxalobacter)
Projected from a reference pathway through KEGG orthologs, so not all of it need apply to this organism.
Class: Genetic Information Processing > Replication and repair

A complex network of interacting proteins and enzymes is required for DNA replication. Generally, DNA replication follows a multistep enzymatic pathway. At the DNA replication fork, a DNA helicase (DnaB or MCM complex) precedes the DNA synthetic machinery and unwinds the duplex parental DNA in cooperation with the SSB or RPA. On the leading strand, replication occurs continuously in a 5 to 3 direction, whereas on the lagging strand, DNA replication occurs discontinuously by synthesis and joining of short Okazaki fragments. In prokaryotes, the leading strand replication apparatus consists of a DNA polymerase (pol III core), a sliding clamp (beta), and a clamp loader (gamma delta complex). The DNA primase (DnaG) is needed to form RNA primers. Normally, during replication of the lagging-strand DNA template, an RNA primer is removed either by an RNase H or by the 5 to 3 exonuclease activity of DNA pol I, and the DNA ligase joins the Okazaki fragments. In eukaryotes, three DNA polymerases (alpha, delta, and epsilon) have been identified. DNA primase forms a permanent complex with DNA polymerase alpha. PCNA and RFC function as a clamp and a clamp loader. FEN 1 and RNase H1 remove the RNA from the Okazaki fragments and DNA ligase I joins the DNA.

## Genes
  dnaQ (NB647_06510): DNA polymerase III subunit epsilon [K02342; EC 2.7.7.7]
  dnaE (NB647_08880): DNA polymerase III subunit alpha [K02337; EC 2.7.7.7]
  dnaX (NB647_02210): DNA polymerase III subunit gamma/tau [K02343; EC 2.7.7.7]
  holB (NB647_06725): DNA polymerase III subunit delta' [K02341; EC 2.7.7.7]
  holA (NB647_00165): DNA polymerase III subunit delta [K02340; EC 2.7.7.7]
  NB647_02045: DNA polymerase III subunit chi [K02339; EC 2.7.7.7]
  dnaN (NB647_01170): DNA polymerase III subunit beta [K02338; EC 2.7.7.7]
  NB647_02350: replicative DNA helicase [K02314; EC 5.6.2.3]
  ssb (NB647_03085): single-stranded DNA-binding protein [K03111]
  rnhA (NB647_04060): ribonuclease HI [K03469; EC 3.1.26.4]
  rnhB (NB647_08570): ribonuclease HII [K03470; EC 3.1.26.4]
  polA (NB647_01070): DNA polymerase I [K02335; EC 2.7.7.7]
  ligA (NB647_08995): NAD-dependent DNA ligase LigA [K01972; EC 6.5.1.2]
